FAD biosynthesis in Suttonella indologenes

Class: Cofactor biosynthesis. Proteins placed by automatic annotation (unreviewed entries).

Sub-pathway: FAD from FMN
Step 1 of 1: FAD synthase (EC 2.7.7.2); riboflavin kinase (EC 2.7.1.26). Genes: ribF (NCTC10717_01859, A0A380N0Q8)
  FMN + ATP + H(+) = FAD + diphosphate [RHEA:17237]
  riboflavin + ATP = FMN + ADP + H(+) [RHEA:14357]
